One subsystem of EMBL GEMs Thermodesulfobacterium geofontis OPF15, a genome-scale metabolic model of Thermodesulfobacterium geofontis OPF15: 14 reactions and 11 genes.
The model file names no subsystems; reactions are grouped by the subsystem or pathway that their identifiers have in BiGG, VMH, KEGG or MetaCyc, so a group may be only a fragment of its pathway.

1. 2-aceto-2-hydroxybutanoate synthase, EC 2.2.1.6
   2-Oxobutanoate + H+ + Pyruvate -> (S)-2-Aceto-2-hydroxybutanoate + CO2  (cytosol)
   Genes: (WP_013909446.1 and WP_013910177.1) or (WP_013910177.1 and WP_013910178.1)

2. Ketol-acid reductoisomerase (2-Acetolactate), EC 1.1.1.86
   (S)-2-Aceto-2-hydroxybutanoate + H+ + Nicotinamide adenine dinucleotide phosphate - reduced <-> (R)-2,3-Dihydroxy-3-methylpentanoate + Nicotinamide adenine dinucleotide phosphate  (cytosol)
   Genes: WP_013909465.1

3. Dihydroxy-acid dehydratase (2,3-dihydroxy-3-methylpentanoate), EC 4.2.1.9
   (R)-2,3-Dihydroxy-3-methylpentanoate -> (S)-3-Methyl-2-oxopentanoate + H2O  (cytosol)
   Genes: WP_013908853.1

4. Isoleucine transaminase, EC 2.6.1.42
   2-Oxoglutarate + L-Isoleucine <-> (S)-3-Methyl-2-oxopentanoate + L-Glutamate  (cytosol)
   Genes: WP_013909305.1

5. Leucine transaminase, EC 2.6.1.67
   2-Oxoglutarate + L-Leucine <-> 4-Methyl-2-oxopentanoate + L-Glutamate  (cytosol)
   Genes: WP_013909305.1

6. Valine transaminase, EC 2.6.1.6
   2-Oxoglutarate + L-Valine <-> 3-Methyl-2-oxobutanoate + L-Glutamate  (cytosol)
   Genes: WP_013909305.1

7. 2-isopropylmalate synthase, EC 2.3.3.13
   3-Methyl-2-oxobutanoate + Acetyl-CoA + H2O -> 3-Carboxy-3-hydroxy-4-methylpentanoate + Coenzyme A + H+  (cytosol)
   Genes: WP_013909024.1 or WP_013909525.1

8. 2-isopropylmalate hydratase, EC 4.2.1.33
   2-Isopropylmaleate + H2O <-> 3-Carboxy-3-hydroxy-4-methylpentanoate  (cytosol)
   Genes: WP_013910066.1 and WP_013910067.1

9. Acetolactate synthase, EC 2.2.1.6
   H+ + 2 Pyruvate -> (S)-2-Acetolactate + CO2  (cytosol)
   Genes: (WP_013909446.1 and WP_013910177.1) or (WP_013910177.1 and WP_013910178.1)

10. Ketol-acid reductoisomerase (2,3-dihydroxy-3-methylbutanoate), EC 1.1.1.86
   (R)-2,3-Dihydroxy-3-methylbutanoate + Nicotinamide adenine dinucleotide phosphate <-> (S)-2-Acetolactate + H+ + Nicotinamide adenine dinucleotide phosphate - reduced  (cytosol)
   Genes: WP_013909465.1

11. Dihydroxy-acid dehydratase (2,3-dihydroxy-3-methylbutanoate), EC 4.2.1.9
   (R)-2,3-Dihydroxy-3-methylbutanoate -> 3-Methyl-2-oxobutanoate + H2O  (cytosol)
   Genes: WP_013908853.1

12. 3-isopropylmalate dehydrogenase, EC 1.1.1.85
   3-Carboxy-2-hydroxy-4-methylpentanoate + Nicotinamide adenine dinucleotide -> 3-Carboxy-4-methyl-2-oxopentanoate + H+ + Nicotinamide adenine dinucleotide - reduced  (cytosol)
   Genes: WP_013909701.1

13. 2-Oxo-4-methyl-3-carboxypentanoate decarboxylation, EC 1.1.1.85
   3-Carboxy-4-methyl-2-oxopentanoate + H+ -> 4-Methyl-2-oxopentanoate + CO2  (cytosol)
   Genes: none (spontaneous)

14. 3-isopropylmalate dehydratase, EC 4.2.1.33
   3-Carboxy-2-hydroxy-4-methylpentanoate <-> 2-Isopropylmaleate + H2O  (cytosol)
   Genes: WP_013910066.1 and WP_013910067.1

Genes: WP_013909446.1, WP_013910177.1, WP_013910178.1, WP_013908853.1, WP_013909305.1, WP_013909701.1, WP_013910066.1, WP_013910067.1, WP_013909024.1, WP_013909525.1, WP_013909465.1

Subsystem: Valine, leucine, and isoleucine metabolism